phaeogem Pylaiella littoralis: reductive glycine pathway of autotrophic CO2 fixation
Organism: Pylaiella littoralis
6 reactions and 11 genes.

- CoA + acetate + ATP <-> acetyl-CoA + diphosphate + AMP in the cytosol. Acetate:CoA ligase (AMP-forming), encoded by (P_littoralis_Contig407_21_4) or (P_littoralis_Contig75_113_1) or (P_littoralis_Contig54_175_1).
- ATP + acetate <-> ADP + acetyl phosphate in the cytosol. ATP:acetate phosphotransferase, encoded by P_littoralis_Contig286_40_1.
- a tetrahydrofolate + ATP + formate -> an N10-formyltetrahydrofolate + ADP + phosphate in the cytosol. Formate:tetrahydrofolate ligase (ADP-forming), encoded by (P_littoralis_Contig62_49_1) or (P_littoralis_Contig304_7_2) or (P_littoralis_Contig57_160_17).
- a 5,10-methenyltetrahydrofolate + H2O <-> an N10-formyltetrahydrofolate + H+ in the cytosol. 5,10-Methenyltetrahydrofolate 5-hydrolase(decyclizing), encoded by (P_littoralis_Contig304_7_2) or (P_littoralis_Contig62_49_1) or (P_littoralis_Contig293_5_1) or (P_littoralis_Contig57_160_17).
- glycine + a tetrahydrofolate + NAD+ <-> a 5,10-methylenetetrahydrofolate + ammonium + CO2 + NADH in the cytosol. glycine synthase, encoded by (P_littoralis_Contig237_51_1) or (P_littoralis_Contig237_48_1).
- a 5,10-methylenetetrahydrofolate + NADP+ <-> a 5,10-methenyltetrahydrofolate + NADPH in the cytosol. 5,10-methylenetetrahydrofolate:NADP+ oxidoreductase, encoded by (P_littoralis_Contig304_7_2) or (P_littoralis_Contig62_49_1) or (P_littoralis_Contig390_22_2) or (P_littoralis_Contig293_5_1) or (P_littoralis_Contig57_160_17).